MapMan bin: 12 > 2 > 1 > 2 > 7
Species: Solanum tuberosum
Database: MapMan bin assignment (Mercator4 v7, UniTato)
Identifier: 12.2.1.2.7
Parent bin: Cell division > cell cycle organisation > cell cycle control > CYCLIN-dependent protein kinase complex

Genes assigned to this bin (3):
- Soltu.DM.05G011100
- Soltu.DM.08G004480
- Soltu.DM.11G001530
